# Cell cycle organisation > DNA replication > elongation > DNA polymerase alpha complex > replication fork tethering component POLA2

Organism: Brassica napus
Source: MapMan bin assignment (PLAZA 5.0)

Genes assigned to this bin (2):
- A02p14390
- C02p23270

Identifier: 13.2.3.1.2
Parent bin: Cell cycle organisation > DNA replication > elongation > DNA polymerase alpha complex
